Salmonella enterica subsp. enterica serovar Enteritidis str. SA20093784

Carbohydrate-active enzymes of this genome, by CAZy family (locus or protein name [GenBank protein]).
Taxonomy ID: 1412509
Lineage: cellular organisms; Bacteria; Pseudomonadati; Pseudomonadota; Gammaproteobacteria; Enterobacterales; Enterobacteriaceae; Salmonella; Salmonella enterica; Salmonella enterica subsp. enterica; Salmonella enterica subsp. enterica serovar Enteritidis
Glycoside Hydrolases (GH) in 46 proteins; GlycosylTransferases (GT) in 43 proteins; Carbohydrate Esterases (CE) in 3 proteins; Carbohydrate-Binding Modules (CBM) in 12 proteins

GH1
  AU87_20645 [AHQ10292.1]
  AU87_16510 [AHQ09591.1]
GH3
  AU87_12210 [AHQ08862.1]
  AU87_10640 [AHQ08592.1]
GH4
  AU87_23505 [AHQ10755.1]
  AU87_09975 [AHQ08479.1]
GH8
  AU87_19710 [AHQ10134.1]
GH13
  AU87_24240 [AHQ10884.1]
  AU87_20005 (MalS) [AHQ10184.1]
  AU87_08655 [AHQ08244.1]
  AU87_06055 [AHQ07803.1]
GH18+CBM5
  AU87_00095 [AHQ06796.1]
GH19
  AU87_06705 (fragment) [AHQ07914.1]
GH19+CBM73
  AU87_01355 [AHQ07016.1]
GH23
  AU87_25035 [AHQ11004.1]
  AU87_14485 [AHQ09238.1]
  AU87_07155 (EmtA) [AHQ07987.1]
  AU87_15515 [AHQ09414.1]
  AU87_16890 (MltC) [AHQ09653.1]
GH23+CBM50+CBM50
  AU87_01490 (MltD) [AHQ07037.1]
GH24
  AU87_19635 (fragment) [AHQ10122.1]
  AU87_06615 [AHQ07901.1]
GH31
  AU87_20475 [AHQ10270.1]
  AU87_21980 [AHQ10507.1]
  AU87_00230 [AHQ06819.1]
GH33
  AU87_10390 [AHQ08552.1]
GH37
  AU87_19625 (TreF) [AHQ10120.1]
  AU87_07170 (TreA) [AHQ07990.1]
GH43
  AU87_00870 [AHQ06928.1]
GH73
  AU87_19995 [AHQ10183.1]
  AU87_10795 (FlgJ) [AHQ08619.1]
GH77
  AU87_19150 (MalQ) [AHQ10033.1]
GH102
  AU87_16150 (MltA) [AHQ09529.1]
GH103
  AU87_15260 [AHQ09366.1]
GH105
  AU87_06340 [AHQ07850.1]
GH108
  AU87_00085 [AHQ06794.1]
  AU87_08110 [AHQ08145.1]
GH127
  AU87_20085 [AHQ10199.1]
GH186
  AU87_10975 (MdoG) [AHQ08651.1]
  AU87_08300 (MdoD) [AHQ08179.1]
GHnc
  AU87_20765 [AHQ10311.1]
GT1
  AU87_14920 [AHQ09312.1]
GT2
  AU87_19720 (BcsA) [AHQ10136.1]
  AU87_20255 [AHQ10229.1]
  AU87_12880 [AHQ08975.1]
  AU87_11935 [AHQ08813.1]
  AU87_02995 [AHQ07302.1]
  AU87_11775 [AHQ08782.1]
  AU87_11785 [AHQ08784.1]
  AU87_10970 [AHQ08650.1]
  AU87_11915 [AHQ08809.1]
  AU87_13445 (short fragment) [AHQ09071.1]
GT4
  AU87_20330 [AHQ10244.1]
  AU87_20290 [AHQ10236.1]
  AU87_20315 [AHQ10241.1]
  AU87_11890 [AHQ08804.1]
  AU87_11780 [AHQ08783.1]
  AU87_11860 [AHQ08798.1]
GT5
  AU87_19255 (GlgA) [AHQ10054.1]
GT8
  AU87_20305 [AHQ10239.1]
  AU87_20310 [AHQ10240.1]
GT9
  AU87_20280 [AHQ10234.1]
  AU87_20275 [AHQ10233.1]
  AU87_20335 [AHQ10245.1]
GT19
  AU87_01335 (LpxB) [AHQ07012.1]
GT20
  AU87_06245 [AHQ07834.1]
GT26
  AU87_21460 [AHQ10430.1]
GT28
  AU87_00750 (MurG) [AHQ06906.1]
GT30
  AU87_20340 [AHQ10246.1]
GT35
  AU87_19250 [AHQ10053.1]
  AU87_19155 [AHQ10034.1]
GT51
  AU87_19035 (MrcA) [AHQ10013.1]
  AU87_18085 (MtgA) [AHQ09855.1]
  AU87_14270 [AHQ09202.1]
  AU87_01120 (MrcB) [AHQ06971.1]
GT56
  AU87_21450 [AHQ10428.1]
GT73
  AU87_20295 [AHQ10237.1]
GT83
  AU87_12895 (ArnT) [AHQ08978.1]
GT119
  AU87_00745 [AHQ06905.1]
  AU87_03405 [AHQ07375.1]
GT120
  AU87_21455 [AHQ10429.1]
GT121
  AU87_20285 [AHQ10235.1]
GTnc
  AU87_11925 [AHQ08811.1]
  AU87_22780 [AHQ10637.1]
CE8
  AU87_04190 [AHQ07495.1]
CE9
  AU87_03660 (NagA) [AHQ07411.1]
CE11
  AU87_00780 (LpxC) [AHQ06912.1]
CBM34+GH13
  AU87_02160 [AHQ07153.1]
CBM48+GH13
  AU87_19265 [AHQ10056.1]
  AU87_19270 [AHQ10057.1]
  AU87_08650 [AHQ08243.1]
  AU87_08660 [AHQ08245.1]
CBM50
  AU87_15760 (NlpD) [AHQ09460.1]
  AU87_16435 [AHQ09577.1]
  AU87_06450 [AHQ07871.1]
  AU87_15040 [AHQ09333.1]